A KEGG organism pathway
Organism: Salvelinus sp. IW2-2015 (Arctic char) (Eukaryotes > Animals > Fishes > other Teleostei)
Genes are placed on KEGG's reference pathway by orthology. The organism may not use every step.

Reaction sequence 1:
Step 1: L-Leucine <=> 4-Methyl-2-oxopentanoate. L-Leucine + 2-Oxoglutarate <=> 4-Methyl-2-oxopentanoate + L-Glutamate (R01090, EC 2.6.1.42). Catalysed by branched-chain amino acid aminotransferase: 111951300, bcat2 (111980715), 111980716, 111981083.
Step 2: 4-Methyl-2-oxopentanoate + Enzyme N6-(lipoyl)lysine => [Dihydrolipoyllysine-residue (2-methylpropanoyl)transferase] S-(3-methylbutanoyl)dihydrolipoyllysine. 4-Methyl-2-oxopentanoate + Thiamin diphosphate <=> 3-Methyl-1-hydroxybutyl-ThPP + CO2 (R07601, EC 1.2.4.4). Catalysed by 2-oxoisovalerate dehydrogenase E1 component subunit alpha: 112075107; 2-oxoisovalerate dehydrogenase E1 component subunit beta: 111959008, 111965282. Then: 3-Methyl-1-hydroxybutyl-ThPP + Enzyme N6-(lipoyl)lysine <=> [Dihydrolipoyllysine-residue (2-methylpropanoyl)transferase] S-(3-methylbutanoyl)dihydrolipoyllysine + Thiamin diphosphate (R07602, EC 1.2.4.4). Catalysed by 2-oxoisovalerate dehydrogenase E1 component subunit alpha: 112075107; 2-oxoisovalerate dehydrogenase E1 component subunit beta: 111959008, 111965282.
Step 3: [Dihydrolipoyllysine-residue (2-methylpropanoyl)transferase] S-(3-methylbutanoyl)dihydrolipoyllysine => 3-Methylbutanoyl-CoA + Enzyme N6-(dihydrolipoyl)lysine. 3-Methylbutanoyl-CoA + Enzyme N6-(dihydrolipoyl)lysine <=> CoA + [Dihydrolipoyllysine-residue (2-methylpropanoyl)transferase] S-(3-methylbutanoyl)dihydrolipoyllysine (R04097, EC 2.3.1.168). Catalysed by 2-oxoisovalerate dehydrogenase E2 component (dihydrolipoyl transacylase): dbt (111952644), 111975624.
Step 4: Enzyme N6-(dihydrolipoyl)lysine => Enzyme N6-(lipoyl)lysine. Enzyme N6-(dihydrolipoyl)lysine + NAD+ <=> Enzyme N6-(lipoyl)lysine + NADH + H+ (R07618, EC 1.8.1.4). Catalysed by dihydrolipoyl dehydrogenase: 111962178, 111971987.
Step 5: From the product of step 3: 3-Methylbutanoyl-CoA => 3-Methylcrotonyl-CoA. 3-Methylbutanoyl-CoA + FAD <=> 3-Methylcrotonyl-CoA + FADH2 (R04095, EC 1.3.8.4, 1.3.8.7). Catalysed by acyl-CoA dehydrogenase: acadm (112076234); isovaleryl-CoA dehydrogenase: ivd (111968960).
Step 6: 3-Methylcrotonyl-CoA => 3-Methylglutaconyl-CoA. ATP + 3-Methylcrotonyl-CoA + HCO3- <=> ADP + Orthophosphate + 3-Methylglutaconyl-CoA (R04138, EC 6.4.1.4). Catalysed by 3-methylcrotonyl-CoA carboxylase alpha subunit: mccc1 (111972241); 3-methylcrotonyl-CoA carboxylase beta subunit: si:ch211-198n5.11 (111975790).
Step 7: 3-Methylglutaconyl-CoA <=> (S)-3-Hydroxy-3-methylglutaryl-CoA. (S)-3-Hydroxy-3-methylglutaryl-CoA <=> 3-Methylglutaconyl-CoA + H2O (R02085, EC 4.2.1.18). Catalysed by methylglutaconyl-CoA hydratase: auh (111961967).
Step 8: (S)-3-Hydroxy-3-methylglutaryl-CoA => Acetoacetate. (S)-3-Hydroxy-3-methylglutaryl-CoA <=> Acetyl-CoA + Acetoacetate (R01360, EC 4.1.3.4). Catalysed by hydroxymethylglutaryl-CoA lyase: 111963173, hmgcll1 (111968095), 111968819, 111978161.

Reaction sequence 2:
Step 1: Propanoyl-CoA => (S)-Methylmalonyl-CoA. ATP + Propanoyl-CoA + HCO3- <=> ADP + Orthophosphate + (S)-Methylmalonyl-CoA (R01859, EC 6.4.1.3). Catalysed by propionyl-CoA carboxylase beta subunit: pccb (111955256).
Step 2: (S)-Methylmalonyl-CoA <=> (R)-Methylmalonyl-CoA. (R)-Methylmalonyl-CoA <=> (S)-Methylmalonyl-CoA (R02765, EC 5.1.99.1). Catalysed by methylmalonyl-CoA/ethylmalonyl-CoA epimerase: mcee (111974749), 112067775.
Step 3: (R)-Methylmalonyl-CoA <=> Succinyl-CoA (R00833, EC 5.4.99.2). Catalysed by methylmalonyl-CoA mutase: mmut (111954328).

Further reactions:
* 3-Methyl-2-oxobutanoic acid + Thiamin diphosphate => 2-Methyl-1-hydroxypropyl-ThPP. 3-Methyl-2-oxobutanoic acid + Thiamin diphosphate <=> 2-Methyl-1-hydroxypropyl-ThPP + CO2 (R07599, EC 1.2.4.4). Catalysed by 2-oxoisovalerate dehydrogenase E1 component subunit alpha: 112075107; 2-oxoisovalerate dehydrogenase E1 component subunit beta: 111959008, 111965282.
* 2-Methyl-1-hydroxypropyl-ThPP + Enzyme N6-(lipoyl)lysine <=> [Dihydrolipoyllysine-residue (2-methylpropanoyl)transferase] S-(2-methylpropanoyl)dihydrolipoyllysine + Thiamin diphosphate (R07600, EC 1.2.4.4). Catalysed by 2-oxoisovalerate dehydrogenase E1 component subunit alpha: 112075107; 2-oxoisovalerate dehydrogenase E1 component subunit beta: 111959008, 111965282.
* (S)-3-Methyl-2-oxopentanoic acid + Thiamin diphosphate => 2-Methyl-1-hydroxybutyl-ThPP. (S)-3-Methyl-2-oxopentanoic acid + Thiamin diphosphate <=> 2-Methyl-1-hydroxybutyl-ThPP + CO2 (R07603, EC 1.2.4.4). Catalysed by 2-oxoisovalerate dehydrogenase E1 component subunit alpha: 112075107; 2-oxoisovalerate dehydrogenase E1 component subunit beta: 111959008, 111965282.
* Enzyme N6-(lipoyl)lysine + 2-Methyl-1-hydroxybutyl-ThPP => [Dihydrolipoyllysine-residue (2-methylpropanoyl)transferase] S-(2-methylbutanoyl)dihydrolipoyllysine + Thiamin diphosphate. 2-Methyl-1-hydroxybutyl-ThPP + Enzyme N6-(lipoyl)lysine <=> [Dihydrolipoyllysine-residue (2-methylpropanoyl)transferase] S-(2-methylbutanoyl)dihydrolipoyllysine + Thiamin diphosphate (R07604, EC 1.2.4.4). Catalysed by 2-oxoisovalerate dehydrogenase E1 component subunit alpha: 112075107; 2-oxoisovalerate dehydrogenase E1 component subunit beta: 111959008, 111965282.
* [Dihydrolipoyllysine-residue (2-methylpropanoyl)transferase] S-(2-methylbutanoyl)dihydrolipoyllysine => (S)-2-Methylbutanoyl-CoA + Enzyme N6-(dihydrolipoyl)lysine. (S)-2-Methylbutanoyl-CoA + Enzyme N6-(dihydrolipoyl)lysine <=> CoA + [Dihydrolipoyllysine-residue (2-methylpropanoyl)transferase] S-(2-methylbutanoyl)dihydrolipoyllysine (R03174, EC 2.3.1.168). Catalysed by 2-oxoisovalerate dehydrogenase E2 component (dihydrolipoyl transacylase): dbt, 111975624.
* (S)-2-Methylbutanoyl-CoA => 2-Methylbut-2-enoyl-CoA. (S)-2-Methylbutanoyl-CoA + Acceptor <=> 2-Methylbut-2-enoyl-CoA + Reduced acceptor (R03172, EC 1.3.8.1, 1.3.8.5, 1.3.8.7). Catalysed by butyryl-CoA dehydrogenase: 111963875, acads (112070846); acyl-CoA dehydrogenase: acadm; short-chain 2-methylacyl-CoA dehydrogenase: 112075854.
* 2-Methylbut-2-enoyl-CoA => (2S,3S)-3-Hydroxy-2-methylbutanoyl-CoA. (2S,3S)-3-Hydroxy-2-methylbutanoyl-CoA <=> 2-Methylbut-2-enoyl-CoA + H2O (R04204, EC 4.2.1.17). Catalysed by enoyl-CoA hydratase: echs1 (112070945); enoyl-CoA hydratase / 3-hydroxyacyl-CoA dehydrogenase / 3,2-trans-enoyl-CoA isomerase: ehhadh (112072998); enoyl-CoA hydratase / long-chain 3-hydroxyacyl-CoA dehydrogenase: hadhab (112068050), 112071018.
* (2S,3S)-3-Hydroxy-2-methylbutanoyl-CoA <=> 2-Methylacetoacetyl-CoA. (2S,3S)-3-Hydroxy-2-methylbutanoyl-CoA + NAD+ <=> 2-Methylacetoacetyl-CoA + NADH + H+ (R04203, EC 1.1.1.178, 1.1.1.35). Catalysed by 3-hydroxyacyl-CoA dehydrogenase: hadh (112071963); enoyl-CoA hydratase / 3-hydroxyacyl-CoA dehydrogenase / 3,2-trans-enoyl-CoA isomerase: ehhadh; 3-hydroxyacyl-CoA dehydrogenase / 3-hydroxy-2-methylbutyryl-CoA dehydrogenase: hsd17b10 (112075320).
* 2-Methylacetoacetyl-CoA => Propanoyl-CoA + Acetyl-CoA. Propanoyl-CoA + Acetyl-CoA <=> CoA + 2-Methylacetoacetyl-CoA (R00927, EC 2.3.1.16). Catalysed by acetyl-CoA acyltransferase 2: 111957767, 111974321; acetyl-CoA acyltransferase: hadhb (112072179); acetyl-CoA acyltransferase 1: acaa1 (112076835).
* Acetyl-CoA <=> Acetoacetyl-CoA. 2 Acetyl-CoA <=> CoA + Acetoacetyl-CoA (R00238, EC 2.3.1.16, 2.3.1.9). Catalysed by acetyl-CoA C-acetyltransferase: acat1 (111950695), acat2 (111973361); acetyl-CoA acyltransferase 2: 111957767, 111974321; acetyl-CoA acyltransferase: hadhb; acetyl-CoA acyltransferase 1: acaa1.
* Acetyl-CoA + Acetoacetyl-CoA => (S)-3-Hydroxy-3-methylglutaryl-CoA. (S)-3-Hydroxy-3-methylglutaryl-CoA + CoA <=> Acetyl-CoA + H2O + Acetoacetyl-CoA (R01978, EC 2.3.3.10). Catalysed by hydroxymethylglutaryl-CoA synthase: hmgcs1 (111961946).
* [Dihydrolipoyllysine-residue (2-methylpropanoyl)transferase] S-(2-methylpropanoyl)dihydrolipoyllysine => 2-Methylpropanoyl-CoA + Enzyme N6-(dihydrolipoyl)lysine. 2-Methylpropanoyl-CoA + Enzyme N6-(dihydrolipoyl)lysine <=> CoA + [Dihydrolipoyllysine-residue (2-methylpropanoyl)transferase] S-(2-methylpropanoyl)dihydrolipoyllysine (R02662, EC 2.3.1.168). Catalysed by 2-oxoisovalerate dehydrogenase E2 component (dihydrolipoyl transacylase): dbt, 111975624.
* 2-Methylpropanoyl-CoA => 2-Methylprop-2-enoyl-CoA. 2-Methylpropanoyl-CoA + Acceptor <=> 2-Methylprop-2-enoyl-CoA + Reduced acceptor (R02661, EC 1.3.8.1, 1.3.8.5, 1.3.8.7, 1.3.99.-). Catalysed by butyryl-CoA dehydrogenase: 111963875, acads; acyl-CoA dehydrogenase: acadm; short-chain 2-methylacyl-CoA dehydrogenase: 112075854; isobutyryl-CoA dehydrogenase: acad8 (111958421).
* 2-Methylprop-2-enoyl-CoA => (S)-3-Hydroxyisobutyryl-CoA. 2-Methylprop-2-enoyl-CoA + H2O <=> (S)-3-Hydroxyisobutyryl-CoA (R04224, EC 4.2.1.17). Catalysed by enoyl-CoA hydratase: echs1; enoyl-CoA hydratase / 3-hydroxyacyl-CoA dehydrogenase / 3,2-trans-enoyl-CoA isomerase: ehhadh; enoyl-CoA hydratase / long-chain 3-hydroxyacyl-CoA dehydrogenase: hadhab, 112071018.
* (S)-3-Hydroxyisobutyryl-CoA => (S)-3-Hydroxyisobutyrate. (S)-3-Hydroxyisobutyryl-CoA + H2O <=> CoA + (S)-3-Hydroxyisobutyrate (R05064, EC 3.1.2.4). Catalysed by 3-hydroxyisobutyryl-CoA hydrolase: hibch (111973849).
* (S)-3-Hydroxyisobutyrate <=> (S)-Methylmalonate semialdehyde. (S)-3-Hydroxyisobutyrate + NAD+ <=> (S)-Methylmalonate semialdehyde + NADH + H+ (R05066, EC 1.1.1.31). Catalysed by 3-hydroxyisobutyrate dehydrogenase: hibadha (111955085), 112075276.
* (S)-Methylmalonate semialdehyde => Methylmalonate. (S)-Methylmalonate semialdehyde + NAD+ + H2O <=> Methylmalonate + NADH + H+ (R03869, EC 1.2.1.3). Catalysed by aldehyde dehydrogenase (NAD+): 111950330, 111964887, 111967313, aldh16a1 (111980446), 112074184, 112074291; aldehyde dehydrogenase family 9 member A1: aldh9a1b (111956650), aldh9a1a.1 (111975454); aldehyde dehydrogenase family 7 member A1: aldh7a1 (111961923).
* Methylmalonate => (R)-Methylmalonyl-CoA. Methylmalonate + CoA + ATP <=> (R)-Methylmalonyl-CoA + AMP + Diphosphate (R03383, EC 6.2.1.-). Catalysed by malonyl-CoA/methylmalonyl-CoA synthetase: 111969314, acsf3 (111974773).
* (S)-Methylmalonate semialdehyde => Methylmalonate. Methylmalonate + Hydrogen peroxide <=> (S)-Methylmalonate semialdehyde + Oxygen + H2O (R03871, EC 1.2.3.1). Catalysed by aldehyde oxidase: aox5 (111953152), aox6 (111970984).
* 3-Methylcrotonyl-CoA <=> 3-Hydroxyisovaleryl-CoA. 3-Hydroxyisovaleryl-CoA <=> 3-Methylcrotonyl-CoA + H2O (R04137, EC 4.2.1.17). Catalysed by enoyl-CoA hydratase: echs1; enoyl-CoA hydratase / 3-hydroxyacyl-CoA dehydrogenase / 3,2-trans-enoyl-CoA isomerase: ehhadh; enoyl-CoA hydratase / long-chain 3-hydroxyacyl-CoA dehydrogenase: hadhab, 112071018.
* Acetoacetate <=> Acetoacetyl-CoA. Succinyl-CoA + Acetoacetate <=> Succinate + Acetoacetyl-CoA (R00410, EC 2.8.3.5). Catalysed by 3-oxoacid CoA-transferase: 111963986, oxct1a (111974083).
* Acetoacetate => Acetoacetyl-CoA. ATP + Acetoacetate + CoA <=> AMP + Diphosphate + Acetoacetyl-CoA (R01357, EC 6.2.1.16). Catalysed by acetoacetyl-CoA synthetase: 111974133.
* L-Valine <=> 3-Methyl-2-oxobutanoic acid. L-Valine + 2-Oxoglutarate <=> 3-Methyl-2-oxobutanoic acid + L-Glutamate (R01214, EC 2.6.1.42). Catalysed by branched-chain amino acid aminotransferase: 111951300, bcat2, 111980716, 111981083.
* (R)-3-Amino-2-methylpropanoate <=> 2-Methyl-3-oxopropanoate. (R)-3-Amino-2-methylpropanoate + Pyruvate <=> 2-Methyl-3-oxopropanoate + L-Alanine (R02050, EC 2.6.1.40). Catalysed by alanine-glyoxylate transaminase / (R)-3-amino-2-methylpropionate-pyruvate transaminase: agxt2 (111980518).
* 2-Methyl-3-oxopropanoate => Propanoyl-CoA. 2-Methyl-3-oxopropanoate + CoA + NAD+ <=> Propanoyl-CoA + CO2 + NADH + H+ (R00922, EC 1.2.1.27). Catalysed by malonate-semialdehyde dehydrogenase (acetylating) / methylmalonate-semialdehyde dehydrogenase: aldh6a1 (111968715), 111972894, 112072025.
* L-Isoleucine => (S)-3-Methyl-2-oxopentanoic acid. L-Isoleucine + H2O + Oxygen <=> (S)-3-Methyl-2-oxopentanoic acid + Ammonia + Hydrogen peroxide (R02197, EC 1.4.3.2). Catalysed by L-amino-acid oxidase: 111949891, 111959920, 111962163.
* L-Isoleucine <=> (S)-3-Methyl-2-oxopentanoic acid. L-Isoleucine + 2-Oxoglutarate <=> (S)-3-Methyl-2-oxopentanoic acid + L-Glutamate (R02199, EC 2.6.1.42). Catalysed by branched-chain amino acid aminotransferase: 111951300, bcat2, 111980716, 111981083.
* L-3-Aminoisobutanoate <=> (S)-Methylmalonate semialdehyde. L-3-Aminoisobutanoate + 2-Oxoglutarate <=> (S)-Methylmalonate semialdehyde + L-Glutamate (R04188, EC 2.6.1.22). Catalysed by 4-aminobutyrate aminotransferase / (S)-3-amino-2-methylpropionate transaminase: abat (112077288).

Name of this pathway: Valine, leucine and isoleucine degradation - Salvelinus sp. IW2-2015 (Arctic char)
KEGG pathway salp00280
Class: Metabolism > Amino acid metabolism

Modules complete in this genome:
* Leucine degradation, leucine => acetoacetate + acetyl-CoA (M00036)
